Pathway: Aminoacyl-tRNA biosynthesis - Providencia vermicola
KEGG pathway pvc00970
Organism: Providencia vermicola (Prokaryotes > Bacteria > Enterobacteria > Providencia)
The steps and any description are KEGG's general ones. This genome's genes are matched to them by orthology.
Class: Genetic Information Processing > Translation

[Reactions]
L-Tyrosine => L-Tyrosyl-tRNA(Tyr). ATP + L-Tyrosine + tRNA(Tyr) <=> AMP + Diphosphate + L-Tyrosyl-tRNA(Tyr) (R02918, EC 6.1.1.1). Catalysed by tyrosyl-tRNA synthetase: tyrS (G3341_11670).
L-Alanine => L-Alanyl-tRNA. ATP + L-Alanine + tRNA(Ala) <=> AMP + Diphosphate + L-Alanyl-tRNA (R03038, EC 6.1.1.7). Catalysed by alanyl-tRNA synthetase: alaS (G3341_04370).
L-Arginine => L-Arginyl-tRNA(Arg). ATP + L-Arginine + tRNA(Arg) <=> AMP + Diphosphate + L-Arginyl-tRNA(Arg) (R03646, EC 6.1.1.19). Catalysed by arginyl-tRNA synthetase: argS (G3341_11130).
L-Asparagine => L-Asparaginyl-tRNA(Asn). ATP + L-Asparagine + tRNA(Asn) <=> AMP + Diphosphate + L-Asparaginyl-tRNA(Asn) (R03648, EC 6.1.1.22). Catalysed by asparaginyl-tRNA synthetase: asnS (G3341_14060).
L-Cysteine => L-Cysteinyl-tRNA(Cys). ATP + L-Cysteine + tRNA(Cys) <=> AMP + Diphosphate + L-Cysteinyl-tRNA(Cys) (R03650, EC 6.1.1.16). Catalysed by cysteinyl-tRNA synthetase: cysS (G3341_05395).
L-Glutamine => Glutaminyl-tRNA. ATP + L-Glutamine + tRNA(Gln) <=> AMP + Diphosphate + Glutaminyl-tRNA (R03652, EC 6.1.1.18). Catalysed by glutaminyl-tRNA synthetase: glnS (G3341_15080).
Glycine => Glycyl-tRNA(Gly). ATP + Glycine + tRNA(Gly) <=> AMP + Diphosphate + Glycyl-tRNA(Gly) (R03654, EC 6.1.1.14). Catalysed by glycyl-tRNA synthetase alpha chain: glyQ (G3341_01350); glycyl-tRNA synthetase beta chain: glyS (G3341_01355).
L-Histidine => L-Histidyl-tRNA(His). ATP + L-Histidine + tRNA(His) <=> AMP + Diphosphate + L-Histidyl-tRNA(His) (R03655, EC 6.1.1.21). Catalysed by histidyl-tRNA synthetase: hisS (G3341_07380).
L-Isoleucine => L-Isoleucyl-tRNA(Ile). ATP + L-Isoleucine + tRNA(Ile) <=> AMP + Diphosphate + L-Isoleucyl-tRNA(Ile) (R03656, EC 6.1.1.5). Catalysed by isoleucyl-tRNA synthetase: ileS (G3341_03185).
L-Leucine => L-Leucyl-tRNA. ATP + L-Leucine + tRNA(Leu) <=> AMP + Diphosphate + L-Leucyl-tRNA (R03657, EC 6.1.1.4). Catalysed by leucyl-tRNA synthetase: leuS (G3341_15245).
L-Lysine => L-Lysyl-tRNA. ATP + L-Lysine + tRNA(Lys) <=> AMP + Diphosphate + L-Lysyl-tRNA (R03658, EC 6.1.1.6). Catalysed by lysyl-tRNA synthetase, class II: lysS (G3341_06285).
L-Methionine => L-Methionyl-tRNA. ATP + L-Methionine + tRNA(Met) <=> AMP + Diphosphate + L-Methionyl-tRNA (R03659, EC 6.1.1.10). Catalysed by methionyl-tRNA synthetase: metG (G3341_14580).
L-Methionyl-tRNA + 10-Formyltetrahydrofolate <=> Tetrahydrofolate + N-Formylmethionyl-tRNA (R03940, EC 2.1.2.9). Catalysed by methionyl-tRNA formyltransferase: fmt (G3341_18515).
L-Phenylalanine => L-Phenylalanyl-tRNA(Phe). ATP + L-Phenylalanine + tRNA(Phe) <=> AMP + Diphosphate + L-Phenylalanyl-tRNA(Phe) (R03660, EC 6.1.1.20). Catalysed by phenylalanyl-tRNA synthetase alpha chain: pheS (G3341_11975); phenylalanyl-tRNA synthetase beta chain: pheT (G3341_11970).
L-Proline => L-Prolyl-tRNA(Pro). ATP + L-Proline + tRNA(Pro) <=> AMP + Diphosphate + L-Prolyl-tRNA(Pro) (R03661, EC 6.1.1.15). Catalysed by prolyl-tRNA synthetase: proS (G3341_15465).
L-Serine => L-Seryl-tRNA(Ser). ATP + L-Serine + tRNA(Ser) <=> AMP + Diphosphate + L-Seryl-tRNA(Ser) (R03662, EC 6.1.1.11). Catalysed by seryl-tRNA synthetase: serS (G3341_14285).
L-Threonine => L-Threonyl-tRNA(Thr). ATP + L-Threonine + tRNA(Thr) <=> AMP + Diphosphate + L-Threonyl-tRNA(Thr) (R03663, EC 6.1.1.3). Catalysed by threonyl-tRNA synthetase: thrS (G3341_12000).
L-Tryptophan => L-Tryptophanyl-tRNA(Trp). ATP + L-Tryptophan + tRNA(Trp) <=> AMP + Diphosphate + L-Tryptophanyl-tRNA(Trp) (R03664, EC 6.1.1.2). Catalysed by tryptophanyl-tRNA synthetase: trpS (G3341_00360).
L-Valine => L-Valyl-tRNA(Val). ATP + L-Valine + tRNA(Val) <=> AMP + Diphosphate + L-Valyl-tRNA(Val) (R03665, EC 6.1.1.9). Catalysed by valyl-tRNA synthetase: G3341_17505.
L-Aspartate => L-Aspartyl-tRNA(Asp). tRNA(Asp) + L-Aspartate + ATP <=> L-Aspartyl-tRNA(Asp) + Diphosphate + AMP (R05577, EC 6.1.1.12). Catalysed by aspartyl-tRNA synthetase: aspS (G3341_11085).
L-Glutamate => L-Glutamyl-tRNA(Glu). tRNA(Glu) + L-Glutamate + ATP <=> L-Glutamyl-tRNA(Glu) + Diphosphate + AMP (R05578, EC 6.1.1.17). Catalysed by glutamyl-tRNA synthetase: gltX (G3341_07525).
L-Serine => L-Seryl-tRNA(Sec). ATP + L-Serine + tRNA(Sec) <=> AMP + Diphosphate + L-Seryl-tRNA(Sec) (R08218, EC 6.1.1.11). Catalysed by seryl-tRNA synthetase: serS.
L-Seryl-tRNA(Sec) => L-Selenocysteinyl-tRNA(Sec). L-Seryl-tRNA(Sec) + Selenophosphoric acid <=> L-Selenocysteinyl-tRNA(Sec) + Orthophosphate (R08219, EC 2.9.1.1). Catalysed by L-seryl-tRNA(Ser) seleniumtransferase: G3341_16390, G3341_19395.

[Other genes on the map]
G3341_00260: tRNA-Ala [K14218]
G3341_02695: tRNA-Ala [K14218]
G3341_04500: tRNA-Ala [K14218]
G3341_07515: tRNA-Ala [K14218]
G3341_07520: tRNA-Ala [K14218]
G3341_04385: tRNA-Arg [K14219]
G3341_04390: tRNA-Arg [K14219]
G3341_04395: tRNA-Arg [K14219]
G3341_05450: tRNA-Arg [K14219]
G3341_07805: tRNA-Arg [K14219]
G3341_18300: tRNA-Arg [K14219]
G3341_13270: tRNA-Asn [K14220]
G3341_13285: tRNA-Asn [K14220]
G3341_13290: tRNA-Asn [K14220]
G3341_03665: tRNA-Asp [K14221]
G3341_04515: tRNA-Asp [K14221]
G3341_18455: tRNA-Asp [K14221]
G3341_12720: tRNA-Cys [K14222]
G3341_15120: tRNA-Gln [K14223]
G3341_15125: tRNA-Gln [K14223]
G3341_15140: tRNA-Gln [K14223]
G3341_01845: tRNA-Glu [K14224]
G3341_15425: tRNA-Glu [K14224]
G3341_18470: tRNA-Glu [K14224]
G3341_18765: tRNA-Glu [K14224]
G3341_12725: tRNA-Gly [K14225]
G3341_18030: tRNA-Gly [K14225]
G3341_18035: tRNA-Gly [K14225]
G3341_18040: tRNA-Gly [K14225]
G3341_18710: tRNA-Gly [K14225]
G3341_18295: tRNA-His [K14226]
G3341_00255: tRNA-Ile [K14227]
G3341_02690: tRNA-Ile [K14227]
G3341_04495: tRNA-Ile [K14227]
G3341_02885: tRNA-Leu [K14228]
G3341_02890: tRNA-Leu [K14228]
G3341_12715: tRNA-Leu [K14228]
G3341_15115: tRNA-Leu [K14228]
G3341_15135: tRNA-Leu [K14228]
G3341_17475: tRNA-Leu [K14228]
G3341_17745: tRNA-Leu [K14228]
G3341_18290: tRNA-Leu [K14228]
G3341_07545: tRNA-Lys [K14229]
G3341_07550: tRNA-Lys [K14229]
G3341_14895: tRNA-Lys [K14229]
G3341_14900: tRNA-Lys [K14229]
G3341_14905: tRNA-Lys [K14229]
G3341_15110: tRNA-Met [K14230]
G3341_15130: tRNA-Met [K14230]
G3341_15700: tRNA-Met [K14230]
G3341_15705: tRNA-Met [K14230]
G3341_15710: tRNA-Met [K14230]
G3341_16245: tRNA-Ile [K14230]
G3341_17740: tRNA-Met [K14230]
G3341_04110: tRNA-Phe [K14231]
G3341_17045: tRNA-Phe [K14231]
G3341_01360: tRNA-Pro [K14232]
G3341_08725: tRNA-Pro [K14232]
G3341_18285: tRNA-Pro [K14232]
G3341_04380: tRNA-Ser [K14233]
G3341_08270: tRNA-Ser [K14233]
G3341_11165: tRNA-Ser [K14233]
G3341_13930: tRNA-Ser [K14233]
G3341_08275: tRNA-Thr [K14234]
G3341_18705: tRNA-Thr [K14234]
G3341_18720: tRNA-Thr [K14234]
G3341_18750: tRNA-Thr [K14234]
G3341_18450: tRNA-Trp [K14235]
G3341_09805: tRNA-Tyr [K14236]
G3341_18715: tRNA-Tyr [K14236]
G3341_07530: tRNA-Val [K14237]
G3341_07535: tRNA-Val [K14237]
G3341_07540: tRNA-Val [K14237]
G3341_11765: tRNA-Val [K14237]
G3341_11770: tRNA-Val [K14237]
G3341_11775: tRNA-Val [K14237]
G3341_00535: tRNA-Sec [K14238]
